Organism: Ziziphus jujuba
Source: PlantRegMap
Method: promoter scan with the factor's binding motif, no further support

Genes with the motif in their promoter (211):
LOC107420114 LOC107415399 LOC107434682 LOC107420355 LOC107424668 LOC107407247 LOC107405639 LOC107405948 LOC107427727 LOC107424806 LOC107412486 LOC107419897 LOC107413426 LOC107417719 LOC107421502 LOC107431173 LOC107434432 LOC107404894 LOC107420956 LOC107418623 LOC107407425 LOC107432776 LOC107408702 LOC107404554 LOC107420424
LOC107428505 LOC107423968 LOC107406462 LOC107406491 LOC107428597 LOC107410293 LOC107424196 LOC107419572 LOC107427818 LOC107425879 LOC107427476 LOC107415927 LOC107435000 LOC107424301 LOC107403783 LOC107434501 LOC107431021 LOC107435736 LOC107420253 LOC107408263 LOC107422050 LOC107409547 LOC107430263 LOC107435744 LOC107409370
LOC107428725 LOC107425070 LOC107423172 LOC107423872 LOC107403254 LOC107418387 LOC107404201 LOC107425267 LOC107409664 LOC107404503 LOC107404829 LOC107419203 LOC107416227 LOC107406520 LOC107418696 LOC107411934 LOC107422318 LOC107418400 LOC107430975 LOC107427676 LOC107412549 LOC107435542 LOC107416345 LOC107431185 LOC107405403
LOC107410788 LOC107409243 LOC107431640 LOC107411027 LOC107415839 LOC107404199 LOC107404632 LOC107424880 LOC107425843 LOC107419271 LOC107435325 LOC107414174 LOC107411111 LOC107404768 LOC107421458 LOC107414745 LOC107417252 LOC107433439 LOC107412217 LOC107403520 LOC107409003 LOC107404564 LOC107405400 LOC107416209 LOC107411065
LOC107434462 LOC107419880 LOC107422094 LOC107434349 LOC107425721 LOC107416704 LOC107406710 LOC107419906 LOC107430322 LOC107416853 LOC107429594 LOC107403330 LOC107416078 LOC107435347 LOC107416692 LOC107421256 LOC107422959 LOC107409826 LOC107421562 LOC107417335 LOC107424087 LOC107426463 LOC107419960 LOC107434513 LOC107422681
LOC107433395 LOC107421054 LOC107434153 LOC107421599 LOC107423913 LOC107424141 LOC107403312 LOC107431342 TRNAF-GAA LOC107435683 LOC107415006 LOC107431552 LOC107424152 LOC107432556 LOC107423623 LOC107435563 LOC107430658 LOC107418321 LOC107423382 LOC107410361 LOC107423301 LOC107405290 LOC107411488 LOC107435562 LOC107425172
LOC107422866 LOC107425216 LOC107421053 LOC107415012 LOC107406544 LOC107403453 LOC107429421 LOC107435035 LOC107411394 LOC107431116 LOC107435321 LOC107409013 LOC107427717 LOC107422176 LOC107412960 LOC107403395 LOC107406922 LOC107428200 LOC107418574 LOC107424498 LOC107419257 LOC107416050 LOC107424879 LOC107418288 LOC107412317
LOC107422084 LOC107430317 LOC107422690 LOC107434346 LOC107406052 LOC107404312 LOC107419962 LOC107403692 LOC107412704 LOC107432566 LOC107432796 LOC107430149 LOC107419477 LOC107419487 LOC107424083 LOC107418028 LOC107421017 LOC107419062 LOC107420172 LOC107420971 LOC107415287 LOC107417351 LOC107406307 LOC107417062 LOC107406530
LOC107419866 LOC107411578 LOC107404358 LOC107406585 LOC107420399 LOC107421459 LOC107420236 LOC107405384 LOC107428705 LOC107411495 LOC107434878

Regulon: LOC107409892 targets
Product: transcription factor TGA9
